Organism: Mycolicibacterium austroafricanum. Proteins placed by automatic annotation (unreviewed entries).

Sub-pathway: succinyl-CoA from 2-oxoglutarate (dehydrogenase route)
Step 1 of 1: dihydrolipoyllysine-residue succinyltransferase (EC 2.3.1.61); oxoglutarate dehydrogenase (succinyl-transferring) (EC 1.2.4.2); 2-oxoglutarate decarboxylase (EC 4.1.1.71); 2-hydroxy-3-oxoadipate synthase (EC 2.2.1.5). Genes: kgd (AELLOGFF_04464, A0A5S9QVS3)
  N(6)-[(R)-dihydrolipoyl]-L-lysyl-[protein] + succinyl-CoA = N(6)-[(R)-S(8)-succinyldihydrolipoyl]-L-lysyl-[protein] + CoA [RHEA:15213]
  N(6)-[(R)-lipoyl]-L-lysyl-[protein] + 2-oxoglutarate + H(+) = N(6)-[(R)-S(8)-succinyldihydrolipoyl]-L-lysyl-[protein] + CO2 [RHEA:12188]
  2-oxoglutarate + H(+) = succinate semialdehyde + CO2 [RHEA:10524]
  glyoxylate + 2-oxoglutarate + H(+) = 2-hydroxy-3-oxoadipate + CO2 [RHEA:14341]

Sub-pathway: succinate from succinyl-CoA (ligase route)
Step 1 of 1: succinate--CoA ligase (ADP-forming) (EC 6.2.1.5); succinate--CoA ligase (GDP-forming) (EC 6.2.1.4). Genes: sucD (AELLOGFF_05329, A0A5S9R222), sucC (AELLOGFF_05330, A0A5S9R4K5)
  succinate + ATP + CoA = succinyl-CoA + ADP + phosphate [RHEA:17661]
  GTP + succinate + CoA = succinyl-CoA + GDP + phosphate [RHEA:22120]

Sub-pathway: fumarate from succinate (eukaryal route)
Step 1 of 1: succinate dehydrogenase (EC 1.3.5.1). Genes: sdhA_2 (AELLOGFF_05843, A0A5S9R563)
  a quinone + succinate = fumarate + a quinol [RHEA:40523]

Sub-pathway: (S)-malate from fumarate
Step 1 of 1: fumarate hydratase (EC 4.2.1.2). Genes: fumC (AELLOGFF_01568, A0A5S9R6N5)
  (S)-malate = fumarate + H2O [RHEA:12460]

Sub-pathway: oxaloacetate from (S)-malate (quinone route)
Step 1 of 1: malate dehydrogenase (quinone) (EC 1.1.5.4). Genes: mqo (AELLOGFF_02647, A0A5S9NJA8)
  (S)-malate + a quinone = a quinol + oxaloacetate [RHEA:46012]

Sub-pathway: isocitrate from oxaloacetate
Step 1 of 2: citrate synthase (unknown stereospecificity) (EC 2.3.3.16); citrate (Si)-synthase (EC 2.3.3.1). Genes: gltA2 (AELLOGFF_03796, A0A5S9QA34)
  oxaloacetate + acetyl-CoA + H2O = citrate + CoA + H(+) [RHEA:16845]
Step 2 of 2: aconitate hydratase (EC 4.2.1.3); 2-methylisocitrate dehydratase (EC 4.2.1.99). Genes: acnA (AELLOGFF_02730, A0A5S9NNI6)
  citrate = D-threo-isocitrate [RHEA:10336]
  (2S,3R)-3-hydroxybutane-1,2,3-tricarboxylate = 2-methyl-cis-aconitate + H2O [RHEA:17941]

Not placed at a step:
Other members. Genes: citA (AELLOGFF_03799, A0A5S9QC42)

Pathway: tricarboxylic acid cycle (carbohydrate metabolism) in Mycolicibacterium austroafricanum.
